# Cell cycle organisation > cell cycle control > regulation > MuvB/DREAM regulatory complexes > component TCX5/6

Organism: Setaria viridis
Source: MapMan bin assignment (PLAZA 5.0)

Genes assigned to this bin (3):
- LOC117852214 (protein tesmin/TSO1-like CXC 5)
- LOC117857259 (protein tesmin/TSO1-like CXC 5)
- LOC117835002 (protein tesmin/TSO1-like CXC 5)

Identifier: 13.1.2.1.3
Parent bin: Cell cycle organisation > cell cycle control > regulation > MuvB/DREAM regulatory complexes
